# Glyoxylate and dicarboxylate metabolism - Pseudomonas asiatica
KEGG pathway pasi00630
Organism: Pseudomonas asiatica (Prokaryotes > Bacteria > other Gammaproteobacteria > Pseudomonas)
The steps and any description are KEGG's general ones. This genome's genes are matched to them by orthology.
Only part of this genome's gene assignments is listed here.
Class: Metabolism > Carbohydrate metabolism

## Glyoxylate cycle (module M00012, complete in this genome)
Step 1: Acetyl-CoA + Oxaloacetate <=> Citrate. Citrate + CoA <=> Acetyl-CoA + H2O + Oxaloacetate (R00351, EC 2.3.3.1, 2.3.3.5). Catalysed by citrate synthase: gltA (LG197_24660); 2-methylcitrate synthase: prpC (LG197_14445).
Step 2: Citrate <=> cis-Aconitate. Citrate <=> cis-Aconitate + H2O (R01325, EC 4.2.1.3). Catalysed by aconitate hydratase 2 / 2-methylisocitrate dehydratase: acnB (LG197_14465); aconitate hydratase A / 2-methylisocitrate dehydratase: acnA (LG197_13445).
Step 3: cis-Aconitate <=> Isocitrate. Isocitrate <=> cis-Aconitate + H2O (R01900, EC 4.2.1.3). Catalysed by aconitate hydratase 2 / 2-methylisocitrate dehydratase: acnB; aconitate hydratase A / 2-methylisocitrate dehydratase: acnA.
Step 4: Isocitrate => Glyoxylate. Isocitrate <=> Succinate + Glyoxylate (R00479, EC 4.1.3.1). Catalysed by isocitrate/methylisocitrate lyase: aceA (LG197_24250).
Step 5: Acetyl-CoA + Glyoxylate <=> (S)-Malate. (S)-Malate + CoA <=> Acetyl-CoA + H2O + Glyoxylate (R00472, EC 2.3.3.9). Catalysed by malate synthase: LG197_06915, LG197_21660.
Step 6: (S)-Malate <=> Oxaloacetate. (S)-Malate + NAD+ <=> Oxaloacetate + NADH + H+ (R00342, EC 1.1.1.37). Catalysed by malate dehydrogenase: LG197_08485.

## Further reactions
  Acetyl-CoA => Acetoacetyl-CoA. 2 Acetyl-CoA <=> CoA + Acetoacetyl-CoA (R00238, EC 2.3.1.9). Catalysed by acetyl-CoA C-acetyltransferase: LG197_00625, LG197_08100, LG197_13970, LG197_21695.
  D-Ribulose 1,5-bisphosphate => 2-Phosphoglycolate + 3-Phospho-D-glycerate. D-Ribulose 1,5-bisphosphate + Oxygen <=> 3-Phospho-D-glycerate + 2-Phosphoglycolate (R03140, EC 4.1.1.39). Catalysed by ribulose-bisphosphate carboxylase large chain: LG197_22545; ribulose-bisphosphate carboxylase small chain: LG197_22550.
  2-Phosphoglycolate => Glycolate. 2-Phosphoglycolate + H2O <=> Glycolate + Orthophosphate (R01334, EC 3.1.3.18). Catalysed by phosphoglycolate phosphatase: LG197_05415, LG197_07220, LG197_12650, LG197_22505.
  Glycolate + Oxygen <=> Glyoxylate + Hydrogen peroxide (R00475, EC 1.1.3.15). Catalysed by glycolate dehydrogenase FAD-linked subunit: glcD (LG197_21640); glycolate dehydrogenase FAD-binding subunit: glcE (LG197_21645); glycolate dehydrogenase iron-sulfur subunit: glcF (LG197_21650).
  Hydrogen peroxide => Oxygen. 2 Hydrogen peroxide <=> Oxygen + 2 H2O (R00009, EC 1.11.1.6). Catalysed by catalase: katE (LG197_05525), LG197_07575, LG197_18315.
  Glycine => L-Serine. 5,10-Methylenetetrahydrofolate + Glycine + H2O <=> Tetrahydrofolate + L-Serine (R00945, EC 2.1.2.1). Catalysed by glycine hydroxymethyltransferase: LG197_06725, LG197_08550.
  Hydroxypyruvate => D-Glycerate. D-Glycerate + NAD+ <=> Hydroxypyruvate + NADH + H+ (R01388, EC 1.1.1.29, 1.1.1.81). Catalysed by glycerate dehydrogenase: LG197_09255; glyoxylate/hydroxypyruvate/2-ketogluconate reductase: LG197_00440.
  Hydroxypyruvate => D-Glycerate. D-Glycerate + NADP+ <=> Hydroxypyruvate + NADPH + H+ (R01392, EC 1.1.1.79, 1.1.1.81). Catalysed by glyoxylate/hydroxypyruvate/2-ketogluconate reductase: LG197_00440.
  Glycine => Ammonia. Glycine + Tetrahydrofolate + NAD+ <=> 5,10-Methylenetetrahydrofolate + Ammonia + CO2 + NADH + H+ (R01221, EC 1.4.1.27). Catalysed by glycine cleavage system P protein (glycine dehydrogenase): gcvP (LG197_03710), gcvP (LG197_10280); dihydrolipoyl dehydrogenase: lpdA (LG197_04685), lpdA (LG197_24625), lpdA (LG197_25780); glycine cleavage system T protein (aminomethyltransferase): gcvT (LG197_03720), gcvT (LG197_10270); glycine cleavage system H protein: gcvH (LG197_03715), gcvH (LG197_10285).
  Glyoxylate => 2-Hydroxy-3-oxopropanoate. 2 Glyoxylate <=> 2-Hydroxy-3-oxopropanoate + CO2 (R00013, EC 4.1.1.47). Catalysed by tartronate-semialdehyde synthase: gcl (LG197_25165).
  Formate <=> CO2. Formate + NAD+ <=> H+ + CO2 + NADH (R00519, EC 1.17.1.9). Catalysed by formate dehydrogenase major subunit: fdnG (LG197_07615), fdhF (LG197_13810), fdhF (LG197_22460); formate dehydrogenase iron-sulfur subunit: fdxH (LG197_07620); formate dehydrogenase subunit delta: LG197_13815, LG197_22455; formate dehydrogenase subunit gamma: LG197_07625.
  Glycolate <=> Glyoxylate. Glycolate + NADP+ <=> Glyoxylate + NADPH + H+ (R00465, EC 1.1.1.79). Catalysed by glyoxylate/hydroxypyruvate/2-ketogluconate reductase: LG197_00440.
  Glycolate => Glyoxylate. Glycolate + Acceptor <=> Glyoxylate + Reduced acceptor (R00476, EC 1.1.99.14). Catalysed by glycolate dehydrogenase FAD-linked subunit: glcD; glycolate dehydrogenase FAD-binding subunit: glcE; glycolate dehydrogenase iron-sulfur subunit: glcF.
  Glycolate <=> Glyoxylate. Glycolate + NAD+ <=> Glyoxylate + NADH + H+ (R00717, EC 1.1.1.29). Catalysed by glycerate dehydrogenase: LG197_09255.
  L-Glutamate => L-Glutamine. ATP + L-Glutamate + Ammonia <=> ADP + Orthophosphate + L-Glutamine (R00253, EC 6.3.1.2). Catalysed by glutamine synthetase: glnA (LG197_02935), LG197_03660, LG197_03670, LG197_04345, LG197_16275, LG197_19475, glnT (LG197_21375), LG197_26305.
  Hydroxypyruvate <=> 2-Hydroxy-3-oxopropanoate (R01394, EC 5.3.1.22). Catalysed by hydroxypyruvate isomerase: hyi (LG197_25170).
  D-Glycerate <=> 2-Hydroxy-3-oxopropanoate. D-Glycerate + NAD+ <=> 2-Hydroxy-3-oxopropanoate + NADH + H+ (R01745, EC 1.1.1.60). Catalysed by 2-hydroxy-3-oxopropionate reductase: LG197_25175.
  D-Glycerate <=> 2-Hydroxy-3-oxopropanoate. D-Glycerate + NADP+ <=> 2-Hydroxy-3-oxopropanoate + NADPH + H+ (R01747, EC 1.1.1.60). Catalysed by 2-hydroxy-3-oxopropionate reductase: LG197_25175.
  D-Glycerate => 2-Phospho-D-glycerate. D-Glycerate + ATP <=> 2-Phospho-D-glycerate + ADP (R08572, EC 2.7.1.165). Catalysed by glycerate 2-kinase: LG197_19310; glycerate 2-kinase: LG197_25180.
  Acetate => Acetyl-CoA. ATP + Acetate + CoA <=> AMP + Diphosphate + Acetyl-CoA (R00235, EC 6.2.1.1). Catalysed by acetyl-CoA synthetase: acs (LG197_01035), LG197_13960, acs (LG197_25930).
  4-Hydroxy-2-oxoglutarate <=> Pyruvate + Glyoxylate (R00470, EC 4.1.3.42). Catalysed by 2-dehydro-3-deoxyphosphogluconate aldolase / (4S)-4-hydroxy-2-oxoglutarate aldolase: LG197_10450.
  N-Formylderivatives => Formate. N-Formyl-L-glutamate + H2O <=> Formate + L-Glutamate (R00525, EC 3.5.1.68). Catalysed by N-formylglutamate deformylase: hutG (LG197_02850).
  N-Formylderivatives => Formate. 10-Formyltetrahydrofolate + H2O <=> Formate + Tetrahydrofolate (R00944, EC 3.5.1.10). Catalysed by formyltetrahydrofolate deformylase: purU (LG197_06750), purU (LG197_21890), purU (LG197_28445).

## Modules complete in this genome
  Glyoxylate cycle (M00012)
  Glycine cleavage system (M00621)
